Purine and Pyrimidine Biosynthesis in Chlamydia avium 10DC88
Subsystem of EMBL GEMs Chlamydia avium 10DC88, a genome-scale metabolic model of Chlamydia avium 10DC88. It holds 4 reactions and 3 genes.
The model file names no subsystems; reactions are grouped by the subsystem or pathway that their identifiers have in BiGG, VMH, KEGG or MetaCyc, so a group may be only a fragment of its pathway.

- ATP + L-Glutamine + H2O + UTP => ADP + CTP + L-Glutamate + 2 H+ + Phosphate in the cytosol. CTP synthase (glutamine) (EC 6.3.4.2), encoded by WP_038500489.1.
- DATP + GMP <=> DADP + GDP in the cytosol. Guanylate kinase  GMPdATP (EC 2.7.4.8), encoded by WP_020356324.1.
- H+ + Orotidine 5'-phosphate => CO2 + UMP in the cytosol. Orotidine-5'-phosphate decarboxylase (EC 4.1.1.23), encoded by WP_038501208.1.
- Orotidine 5'-phosphate + Diphosphate <=> Orotate + 5-Phospho-alpha-D-ribose 1-diphosphate in the cytosol. Orotate phosphoribosyltransferase (EC 2.4.2.10), encoded by WP_038501208.1.

Genes: WP_038500489.1, WP_020356324.1, WP_038501208.1